Fatty acid biosynthesis in Paracoccus jeotgali

Class: Lipid metabolism. Proteins placed by automatic annotation (unreviewed entries).

Member: enoyl-[acyl-carrier-protein] reductase (NADH) (EC 1.3.1.9). Genes: CYR75_02665 (A0A2K9MCH1), CYR75_07095 (A0A2K9MEJ6)
  a 2,3-saturated acyl-[ACP] + NAD(+) = a (2E)-enoyl-[ACP] + NADH + H(+) [RHEA:10240]
Member: beta-ketoacyl-[acyl-carrier-protein] synthase III (EC 2.3.1.180). Genes: fabH (CYR75_05700, A0A2K9MDX2)
  malonyl-[ACP] + acetyl-CoA + H(+) = 3-oxobutanoyl-[ACP] + CO2 + CoA [RHEA:12080]
Member: 3-hydroxyacyl-[acyl-carrier-protein] dehydratase (EC 4.2.1.59). Genes: CYR75_02695 (A0A2K9MCH5)
  a (3R)-hydroxyacyl-[ACP] = a (2E)-enoyl-[ACP] + H2O [RHEA:13097]
Member: 3-oxoacyl-[acyl-carrier-protein] reductase (EC 1.1.1.100). Genes: fabG (CYR75_02560, A0A2K9MCF1)
  a (3R)-hydroxyacyl-[ACP] + NADP(+) = a 3-oxoacyl-[ACP] + NADPH + H(+) [RHEA:17397]
Member: beta-ketoacyl-[acyl-carrier-protein] synthase I (EC 2.3.1.41); beta-ketoacyl-[acyl-carrier-protein] synthase II (EC 2.3.1.179). Genes: fabF (CYR75_03545, A0A2K9MCX9)
  a fatty acyl-[ACP] + malonyl-[ACP] + H(+) = a 3-oxoacyl-[ACP] + holo-[ACP] + CO2 [RHEA:22836]
  (9Z)-hexadecenoyl-[ACP] + malonyl-[ACP] + H(+) = 3-oxo-(11Z)-octadecenoyl-[ACP] + holo-[ACP] + CO2 [RHEA:55040]
Other members. Genes: acpP (CYR75_02565, A0A2K9MCS8), accB (CYR75_00975, A0A2K9MEW5)
